Organism: Calamus simplicifolius
Source: MapMan bin assignment (PLAZA 5.0)

Genes assigned to this bin (3):
- CALSI_Maker00030588
- CALSI_Maker00030579
- CALSI_Maker00030593

MapMan bin: Coenzyme metabolism > tetrahydrofolate metabolism > gamma-glutamyl hydrolase (GGH)
Identifier: 7.5.8
Parent bin: Coenzyme metabolism > tetrahydrofolate metabolism
